One subsystem of EMBL GEMs Rubritalea marina DSM 17716, a genome-scale metabolic model of Rubritalea marina DSM 17716: 18 reactions and 9 genes.
The model file names no subsystems; reactions are grouped by the subsystem or pathway that their identifiers have in BiGG, VMH, KEGG or MetaCyc, so a group may be only a fragment of its pathway.

1. Acetaldehyde reversible transport
   Acetaldehyde [extracellular space] ⇌ Acetaldehyde [cytosol]
   Genes: none (spontaneous)

2. L alanine reversible transport via proton symport
   L-Alanine [extracellular space] + H+ [extracellular space] ⇌ L-Alanine [cytosol] + H+ [cytosol]
   Genes: WP_018969982.1

3. Alanine-Sodium symporter
   L-Alanine [extracellular space] + Sodium [extracellular space] → L-Alanine [cytosol] + Sodium [cytosol]
   Genes: WP_018969982.1

4. Choline transport via proton symport
   Choline [extracellular space] + H+ [extracellular space] ⇌ Choline [cytosol] + H+ [cytosol]

5. CO2 transporter via diffusion
   CO2 [extracellular space] ⇌ CO2 [cytosol]
   Genes: none (spontaneous)

6. Ethanolamine transport via diffusion  extracellular
   Ethanolamine [extracellular space] ⇌ Ethanolamine [cytosol]

7. L-fucose transport via proton symport
   L-Fucose [extracellular space] + H+ [extracellular space] ⇌ L-Fucose [cytosol] + H+ [cytosol]
   Genes: WP_018969687.1

8. Glycolate transport via proton symport, reversible
   Glycolate [extracellular space] + H+ [extracellular space] ⇌ Glycolate [cytosol] + H+ [cytosol]

9. Glycine reversible transport via proton symport
   Glycine [extracellular space] + H+ [extracellular space] ⇌ Glycine [cytosol] + H+ [cytosol]
   Genes: WP_018969982.1

10. H2O transport via diffusion
   H2O [extracellular space] ⇌ H2O [cytosol]
   Genes: WP_018968877.1 (can also be spontaneous)

11. H2St
   Hydrogen sulfide [extracellular space] ⇌ Hydrogen sulfide [cytosol]
   Genes: none (spontaneous)

12. Potassium reversible transport  via proton symport
   H+ [extracellular space] + Potassium [extracellular space] → H+ [cytosol] + Potassium [cytosol]
   Genes: WP_083913013.1

13. Sodium proton antiporter  HNA is 11
   Sodium [cytosol] + H+ [extracellular space] → H+ [cytosol] + Sodium [extracellular space]
   Genes: WP_018969906.1 or WP_018970544.1

14. Ammonia reversible transport
   Ammonium [extracellular space] ⇌ Ammonium [cytosol]
   Genes: WP_018969841.1 (can also be spontaneous)

15. O2 transport  diffusion
   O2 [extracellular space] ⇌ O2 [cytosol]
   Genes: none (spontaneous)

16. Pantothenate sodium symporter
   Sodium [extracellular space] + (R)-Pantothenate [extracellular space] ⇌ Sodium [cytosol] + (R)-Pantothenate [cytosol]
   Genes: WP_018968941.1

17. SO4t4 2
   2 Sodium [extracellular space] + Sulfate [extracellular space] → 2 Sodium [cytosol] + Sulfate [cytosol]
   Genes: WP_018969178.1

18. Xanthine reversible transport
   Xanthine [extracellular space] ⇌ Xanthine [cytosol]

Genes: WP_018969982.1, WP_018969687.1, WP_018968877.1, WP_083913013.1, WP_018969906.1, WP_018970544.1, WP_018969841.1, WP_018968941.1, WP_018969178.1

Subsystem: Transport, extracellular